Organism: Sesamum indicum. Proteins placed by automatic annotation (unreviewed entries).

Sub-pathway: L-histidine from 5-phospho-alpha-D-ribose 1-diphosphate
Step 1 of 9: ATP phosphoribosyltransferase (EC 2.4.2.17). Genes: LOC105169104 (A0A6I9TPW5), LOC105172541 (A0A6I9U5R7)
  1-(5-phospho-beta-D-ribosyl)-ATP + diphosphate = 5-phospho-alpha-D-ribose 1-diphosphate + ATP [RHEA:18473]
Step 3 of 9: phosphoribosyl-AMP cyclohydrolase (EC 3.5.4.19); phosphoribosyl-ATP diphosphatase (EC 3.6.1.31). Genes: LOC105179405 (A0A6I9URA2)
  1-(5-phospho-beta-D-ribosyl)-5'-AMP + H2O = 1-(5-phospho-beta-D-ribosyl)-5-[(5-phospho-beta-D-ribosylamino)methylideneamino]imidazole-4-carboxamide [RHEA:20049]
  1-(5-phospho-beta-D-ribosyl)-ATP + H2O = 1-(5-phospho-beta-D-ribosyl)-5'-AMP + diphosphate + H(+) [RHEA:22828]
Step 4 of 9: 1-(5-phosphoribosyl)-5-[(5-phosphoribosylamino)methylideneamino]imidazole-4-carboxamide isomerase (EC 5.3.1.16). Genes: LOC105174062 (A0A6I9UJ54)
  1-(5-phospho-beta-D-ribosyl)-5-[(5-phospho-beta-D-ribosylamino)methylideneamino]imidazole-4-carboxamide = 5-[(5-phospho-1-deoxy-D-ribulos-1-ylimino)methylamino]-1-(5-phospho-beta-D-ribosyl)imidazole-4-carboxamide [RHEA:15469]
Step 5 of 9: imidazole glycerol-phosphate synthase (EC 4.3.2.10); glutaminase (EC 3.5.1.2). Genes: LOC105176677 (A0A6I9UH08)
  5-[(5-phospho-1-deoxy-D-ribulos-1-ylimino)methylamino]-1-(5-phospho-beta-D-ribosyl)imidazole-4-carboxamide + L-glutamine = D-erythro-1-(imidazol-4-yl)glycerol 3-phosphate + 5-amino-1-(5-phospho-beta-D-ribosyl)imidazole-4-carboxamide + L-glutamate + H(+) [RHEA:24793]
  L-glutamine + H2O = L-glutamate + NH4(+) [RHEA:15889]
Step 6 of 9: imidazoleglycerol-phosphate dehydratase (EC 4.2.1.19). Genes: LOC105171349 (A0A6I9TZY3)
  D-erythro-1-(imidazol-4-yl)glycerol 3-phosphate = 3-(imidazol-4-yl)-2-oxopropyl phosphate + H2O [RHEA:11040]
Step 8 of 9: histidinol-phosphatase (EC 3.1.3.15). Genes: LOC105169672 (A0A6I9TQC5)
  L-histidinol phosphate + H2O = L-histidinol + phosphate [RHEA:14465]
Step 9 of 9: histidinol dehydrogenase (EC 1.1.1.23). Genes: LOC105162416 (A0A6I9T4H1)
  L-histidinol + 2 NAD(+) + H2O = L-histidine + 2 NADH + 3 H(+) [RHEA:20641]

Pathway: L-histidine biosynthesis (amino-acid biosynthesis) in Sesamum indicum.
